Organism: Corynebacterium wankanglinii. Proteins placed by automatic annotation (unreviewed entries).

Member: thymidylate synthase (EC 2.1.1.45). Genes: thyA (HMA55_05600, A0A7V8UU92)
  dUMP + (6R)-5,10-methylene-5,6,7,8-tetrahydrofolate = 7,8-dihydrofolate + dTMP [RHEA:12104]

Pathway: dTTP biosynthesis (pyrimidine metabolism) in Corynebacterium wankanglinii.
